A KEGG organism pathway
Organism: Flavobacterium nackdongense (Prokaryotes > Bacteria > Bacteroidota > Flavobacterium)
Projected from a reference pathway through KEGG orthologs, so not all of it need apply to this organism.

## Genes
  E1750_01525: undecaprenyl/decaprenyl-phosphate alpha-N-acetylglucosaminyl 1-phosphate transferase [K02851; EC 2.7.8.33, 2.7.8.35]

Name of this pathway: O-Antigen repeat unit biosynthesis - Flavobacterium nackdongense
KEGG pathway fnk00542
Class: Metabolism > Glycan biosynthesis and metabolism

O-antigen is a repetitive glycan polymer synthesized as the most variable part in the lipopolysaccharide (LPS) biosynthesis (map00541). Structural diversity of O-antigen repeat units results from genetic diversity as summarized here for completely sequenced Escherichia coli genomes, many of which are for pathogenic strains.
